A KEGG organism pathway
Organism: Microvirga terrae (Prokaryotes > Bacteria > Alphaproteobacteria > Microvirga)
Derived from the reference map by orthology, which does not show that the pathway is active here.
Only part of this genome's gene assignments is listed here.

## Reactions
  L-Tyrosine => L-Tyrosyl-tRNA(Tyr). ATP + L-Tyrosine + tRNA(Tyr) <=> AMP + Diphosphate + L-Tyrosyl-tRNA(Tyr) (R02918, EC 6.1.1.1). Catalysed by tyrosyl-tRNA synthetase: tyrS (HPT29_014620), tyrS (HPT29_016520).
  L-Alanine => L-Alanyl-tRNA. ATP + L-Alanine + tRNA(Ala) <=> AMP + Diphosphate + L-Alanyl-tRNA (R03038, EC 6.1.1.7). Catalysed by alanyl-tRNA synthetase: alaS (HPT29_008620).
  L-Arginine => L-Arginyl-tRNA(Arg). ATP + L-Arginine + tRNA(Arg) <=> AMP + Diphosphate + L-Arginyl-tRNA(Arg) (R03646, EC 6.1.1.19). Catalysed by arginyl-tRNA synthetase: argS (HPT29_015235).
  L-Asparaginyl-tRNA(Asn) => L-Aspartyl-tRNA(Asn). L-Asparaginyl-tRNA(Asn) + L-Glutamate + Orthophosphate + ADP <=> L-Aspartyl-tRNA(Asn) + L-Glutamine + ATP + H2O (R04212, EC 6.3.5.6). Catalysed by aspartyl-tRNA(Asn)/glutamyl-tRNA(Gln) amidotransferase subunit A: HPT29_002090, gatA (HPT29_015475), HPT29_016250; aspartyl-tRNA(Asn)/glutamyl-tRNA(Gln) amidotransferase subunit B: gatB (HPT29_015450); aspartyl-tRNA(Asn)/glutamyl-tRNA(Gln) amidotransferase subunit C: gatC (HPT29_015480).
  L-Cysteine => L-Cysteinyl-tRNA(Cys). ATP + L-Cysteine + tRNA(Cys) <=> AMP + Diphosphate + L-Cysteinyl-tRNA(Cys) (R03650, EC 6.1.1.16). Catalysed by cysteinyl-tRNA synthetase: cysS (HPT29_016815).
  Glutaminyl-tRNA => L-Glutamyl-tRNA(Gln). Glutaminyl-tRNA + L-Glutamate + Orthophosphate + ADP <=> L-Glutamyl-tRNA(Gln) + L-Glutamine + ATP + H2O (R03905, EC 6.3.5.7). Catalysed by aspartyl-tRNA(Asn)/glutamyl-tRNA(Gln) amidotransferase subunit A: HPT29_002090, gatA, HPT29_016250; aspartyl-tRNA(Asn)/glutamyl-tRNA(Gln) amidotransferase subunit B: gatB; aspartyl-tRNA(Asn)/glutamyl-tRNA(Gln) amidotransferase subunit C: gatC.
  Glycine => Glycyl-tRNA(Gly). ATP + Glycine + tRNA(Gly) <=> AMP + Diphosphate + Glycyl-tRNA(Gly) (R03654, EC 6.1.1.14). Catalysed by glycyl-tRNA synthetase alpha chain: HPT29_019090; glycyl-tRNA synthetase beta chain: glyS (HPT29_019085).
  L-Histidine => L-Histidyl-tRNA(His). ATP + L-Histidine + tRNA(His) <=> AMP + Diphosphate + L-Histidyl-tRNA(His) (R03655, EC 6.1.1.21). Catalysed by histidyl-tRNA synthetase: hisS (HPT29_020040).
  L-Isoleucine => L-Isoleucyl-tRNA(Ile). ATP + L-Isoleucine + tRNA(Ile) <=> AMP + Diphosphate + L-Isoleucyl-tRNA(Ile) (R03656, EC 6.1.1.5). Catalysed by isoleucyl-tRNA synthetase: ileS (HPT29_019995).
  L-Leucine => L-Leucyl-tRNA. ATP + L-Leucine + tRNA(Leu) <=> AMP + Diphosphate + L-Leucyl-tRNA (R03657, EC 6.1.1.4). Catalysed by leucyl-tRNA synthetase: leuS (HPT29_001190).
  L-Lysine => L-Lysyl-tRNA. ATP + L-Lysine + tRNA(Lys) <=> AMP + Diphosphate + L-Lysyl-tRNA (R03658, EC 6.1.1.6). Catalysed by lysyl-tRNA synthetase, class I: HPT29_021105.
  L-Methionine => L-Methionyl-tRNA. ATP + L-Methionine + tRNA(Met) <=> AMP + Diphosphate + L-Methionyl-tRNA (R03659, EC 6.1.1.10). Catalysed by methionyl-tRNA synthetase: metG (HPT29_013115).
  L-Methionyl-tRNA + 10-Formyltetrahydrofolate <=> Tetrahydrofolate + N-Formylmethionyl-tRNA (R03940, EC 2.1.2.9). Catalysed by methionyl-tRNA formyltransferase: fmt (HPT29_005740), HPT29_008790.
  L-Phenylalanine => L-Phenylalanyl-tRNA(Phe). ATP + L-Phenylalanine + tRNA(Phe) <=> AMP + Diphosphate + L-Phenylalanyl-tRNA(Phe) (R03660, EC 6.1.1.20). Catalysed by phenylalanyl-tRNA synthetase alpha chain: pheS (HPT29_005525); phenylalanyl-tRNA synthetase beta chain: pheT (HPT29_005530).
  L-Proline => L-Prolyl-tRNA(Pro). ATP + L-Proline + tRNA(Pro) <=> AMP + Diphosphate + L-Prolyl-tRNA(Pro) (R03661, EC 6.1.1.15). Catalysed by prolyl-tRNA synthetase: HPT29_012755.
  L-Serine => L-Seryl-tRNA(Ser). ATP + L-Serine + tRNA(Ser) <=> AMP + Diphosphate + L-Seryl-tRNA(Ser) (R03662, EC 6.1.1.11). Catalysed by seryl-tRNA synthetase: serS (HPT29_015190).
  L-Threonine => L-Threonyl-tRNA(Thr). ATP + L-Threonine + tRNA(Thr) <=> AMP + Diphosphate + L-Threonyl-tRNA(Thr) (R03663, EC 6.1.1.3). Catalysed by threonyl-tRNA synthetase: thrS (HPT29_009015).
  L-Tryptophan => L-Tryptophanyl-tRNA(Trp). ATP + L-Tryptophan + tRNA(Trp) <=> AMP + Diphosphate + L-Tryptophanyl-tRNA(Trp) (R03664, EC 6.1.1.2). Catalysed by tryptophanyl-tRNA synthetase: trpS (HPT29_000815).
  L-Valine => L-Valyl-tRNA(Val). ATP + L-Valine + tRNA(Val) <=> AMP + Diphosphate + L-Valyl-tRNA(Val) (R03665, EC 6.1.1.9). Catalysed by valyl-tRNA synthetase: HPT29_012020.
  L-Aspartate => L-Aspartyl-tRNA(Asp). tRNA(Asp) + L-Aspartate + ATP <=> L-Aspartyl-tRNA(Asp) + Diphosphate + AMP (R05577, EC 6.1.1.12). Catalysed by aspartyl-tRNA synthetase: aspS (HPT29_015270).
  L-Glutamate => L-Glutamyl-tRNA(Glu). tRNA(Glu) + L-Glutamate + ATP <=> L-Glutamyl-tRNA(Glu) + Diphosphate + AMP (R05578, EC 6.1.1.17). Catalysed by glutamyl-tRNA synthetase: gltX (HPT29_012855), gltX (HPT29_016860).
  L-Serine => L-Seryl-tRNA(Sec). ATP + L-Serine + tRNA(Sec) <=> AMP + Diphosphate + L-Seryl-tRNA(Sec) (R08218, EC 6.1.1.11). Catalysed by seryl-tRNA synthetase: serS.

## Other genes on the map
  HPT29_012000: tRNA-Cys [K14222]
  HPT29_015515: tRNA-Gln [K14223]
  HPT29_020640: tRNA-His [K14226]
  HPT29_021205: tRNA-Ile [K14227]
  HPT29_009150: tRNA-Trp [K14235]
  HPT29_009135: tRNA-Tyr [K14236]

The pathway described above: Aminoacyl-tRNA biosynthesis - Microvirga terrae
KEGG pathway mtez00970
Class: Genetic Information Processing > Translation
